DNA replication in Uncinocarpus reesii 1704

Class: Genetic information processing. Proteins placed by automatic annotation (unreviewed entries).

Member: ribonucleoside-diphosphate reductase (EC 1.17.4.1). Genes: UREG_06803 (C4JW61)
  a 2'-deoxyribonucleoside 5'-diphosphate + [thioredoxin]-disulfide + H2O = a ribonucleoside 5'-diphosphate + [thioredoxin]-dithiol [RHEA:23252]
